Organism: Daucus carota
Source: MapMan bin assignment (PLAZA 5.0)

Genes assigned to this bin (17):
DCAR_017710, DCAR_027120, DCAR_009829, DCAR_027415, DCAR_005764, DCAR_016438, DCAR_007152, DCAR_031023, DCAR_022737, DCAR_026762, DCAR_016557, DCAR_002898, DCAR_030205, DCAR_029817, DCAR_030573, DCAR_018814, DCAR_009291

MapMan bin: Protein homeostasis > ubiquitin-proteasome system > ubiquitin-fold protein conjugation > ubiquitin conjugation (ubiquitylation) > ubiquitin-ligase E3 activities > RING-domain E3 ligase activities > RING-v-class E3 ligase
Identifier: 19.2.2.1.4.3.4
Parent bin: Protein homeostasis > ubiquitin-proteasome system > ubiquitin-fold protein conjugation > ubiquitin conjugation (ubiquitylation) > ubiquitin-ligase E3 activities > RING-domain E3 ligase activities
